Adenine and Adenosine Salvage II (PW686770)

Organism: Bacteroides stercoris ATCC 43183
Category: Metabolic
Propagated by homology from PW002071

Proteins:
Sulfate permease; uridine phosphorylase

Genes in the diagram:
sulP, BACSTE_00986, BACSTE_02302, BACSTE_02117

Compounds and other labels in the diagram:
Adenine; Adenosine; Adenosine diphosphate; Adenosine triphosphate; Ammonium; Aspartate; Hydrogen Ion; Inosine; Inosinic acid; Phosphate; Ribose 1-phosphate; Water

Summary:
The salvage of adenine begins with adenine being transporter into the cytosol through a adeP hydrogen symporter. Once in the cytosol adenine is degraded by reacting with a ribose-1-phosphate through an adenosine phosphorylase resulting in the release of a phosphate and adenosine. Adenosine is then deaminated by reacting with water, a hydrogen ion and an adenosine deaminase resulting in the release of an ammonium and a inosine . Inosine can then be phosphorylated through an ATP driven inosine kinase resulting in the release of an ADP, a hydrogen ion and a IMP